Organism: Paenibacillus montanisoli. Proteins placed by automatic annotation (unreviewed entries).

Member: thymidylate synthase (EC 2.1.1.45). Genes: thyA (DL346_07380, A0A328UFH2)
  dUMP + (6R)-5,10-methylene-5,6,7,8-tetrahydrofolate = 7,8-dihydrofolate + dTMP [RHEA:12104]

Pathway: dTTP biosynthesis (pyrimidine metabolism) in Paenibacillus montanisoli.
